Pentose phosphate pathway in Falsiroseomonas stagni DSM 19981

Class: Carbohydrate degradation. Proteins placed by automatic annotation (unreviewed entries).

Sub-pathway: D-glyceraldehyde 3-phosphate and beta-D-fructose 6-phosphate from D-ribose 5-phosphate and D-xylulose 5-phosphate (non-oxidative stage)
Step 2 of 3: transaldolase (EC 2.2.1.2). Genes: tal (SAMN02745775_1011048, A0A1I3Y7N9)
  D-sedoheptulose 7-phosphate + D-glyceraldehyde 3-phosphate = D-erythrose 4-phosphate + beta-D-fructose 6-phosphate [RHEA:17053]

Not placed at a step:
Other members. Genes: SAMN02745775_106100 (A0A1I4BUV2)
